Trehalose biosynthesis in Candidatus Brocadia sapporoensis

Class: Glycan biosynthesis. Proteins placed by automatic annotation (unreviewed entries).

Member: trehalose-phosphatase (EC 3.1.3.12). Genes: BIY37_05425 (A0A1V6M0W8)
  alpha,alpha-trehalose 6-phosphate + H2O = alpha,alpha-trehalose + phosphate [RHEA:23420]
